Hydrogen sulfide biosynthesis in Stutzerimonas kirkiae

Class: Sulfur metabolism. Proteins placed by automatic annotation (unreviewed entries).

Sub-pathway: sulfite from sulfate
Step 1 of 3: sulfate adenylyltransferase (EC 2.7.7.4). Genes: cysD (DNJ96_04325, A0A4Q9REN0)
  sulfate + ATP + H(+) = adenosine 5'-phosphosulfate + diphosphate [RHEA:18133]
Step 1 of 3: sulfate adenylyltransferase (EC 2.7.7.4); adenylyl-sulfate kinase (EC 2.7.1.25). Genes: cysN (DNJ96_04335, A0A4Q9RCP8)
  sulfate + ATP + H(+) = adenosine 5'-phosphosulfate + diphosphate [RHEA:18133]
  adenosine 5'-phosphosulfate + ATP = 3'-phosphoadenylyl sulfate + ADP + H(+) [RHEA:24152]
